Protein translocation > peroxisome > importomer translocation system > receptor monoubiquitination system > membrane anchor component Pex22
Ananas comosus, MapMan bin assignment (PLAZA 5.0)

Identifier: 23.4.1.3.3
Parent bin: Protein translocation > peroxisome > importomer translocation system > receptor monoubiquitination system

Genes assigned to this bin (2):
- LOC109725131 (peroxisome biogenesis protein 22)
- Aco010352
